Pathway: Cell cycle - Caulobacter - Ehrlichia sp. JZT12
KEGG pathway ehj04112
Organism: Ehrlichia sp. JZT12 (Prokaryotes > Bacteria > Alphaproteobacteria > Ehrlichia)
Derived from the reference map by orthology, which does not show that the pathway is active here.
Class: Cellular Processes > Cell growth and death

Interactions and regulation (reference wiring, genes placed by orthology)
K6025_01865 [pleC] activates K6025_02350 [pleD] by phosphorylation.
dnaA induces expression of K6025_04105 [dnaB].
The complex of clpP + clpX inhibits K6025_01375 [ctrA].
K6025_01375 [ctrA] induces expression of K6025_04610 [ftsQ], ftsA and K6025_02350 [pleD].

Genes
lon (K6025_01810): (GenBank) endopeptidase La [K01338; EC 3.4.21.53]
clpP (K6025_01800): (GenBank) ATP-dependent Clp endopeptidase proteolytic subunit ClpP [K01358; EC 3.4.21.92]
dnaA (K6025_02195): (GenBank) chromosomal replication initiator protein DnaA [K02313]
K6025_04105: replicative DNA helicase [K02314; EC 5.6.2.3]
K6025_02350: PleD family two-component system response regulator [K02488; EC 2.7.7.65]
clpX (K6025_01805): (GenBank) ATP-dependent Clp protease ATP-binding subunit ClpX [K03544]
K6025_04610: FtsQ-type POTRA domain-containing protein [K03589]
ftsA (K6025_01070): (GenBank) cell division protein FtsA [K03590]
K6025_01865: sensor histidine kinase [K07716; EC 2.7.13.3]
rseP (K6025_01140): (GenBank) RIP metalloprotease RseP [K11749; EC 3.4.24.-]
K6025_01375: response regulator transcription factor [K13584]
